S-adenosyl-L-methionine biosynthesis in Mycoplasmopsis bovis PG45

Class: Amino-acid biosynthesis. Proteins placed by automatic annotation (unreviewed entries).

Sub-pathway: S-adenosyl-L-methionine from L-methionine
Step 1 of 1: methionine adenosyltransferase (EC 2.5.1.6). Genes: metK (MBOVPG45_0227, A0A454AQU8)
  L-methionine + ATP + H2O = S-adenosyl-L-methionine + phosphate + diphosphate [RHEA:21080]
